Ubiquinone biosynthesis in Candidatus Nitronauta litoralis

Genome GCA_015698285.1 (Other_Bacteria); 6 of 9 orthologous groups present.

- UbiA, 4-hydroxybenzoate polyprenyltransferase (COG0382; EC 2.5.1.39): G3M70_17660 (QPJ63604.1, 285 aa)
  an all-trans-polyprenyl diphosphate + 4-hydroxybenzoate = a 4-hydroxy-3-(all-trans-polyprenyl)benzoate + diphosphate
- UbiD, 3-polyprenyl-4-hydroxybenzoate decarboxylase catalytic subunit (COG0043; EC 4.1.1.98): G3M70_14850 (QPJ63083.1, 606 aa)
  a 4-hydroxy-3-(all-trans-polyprenyl)benzoate + H(+) = a 2-(all-trans-polyprenyl)phenol + CO2
- UbiX, 3-polyprenyl-4-hydroxybenzoate decarboxylase partner subunit (COG0163; EC 2.5.1.129): G3M70_14535 (QPJ63026.1, 191 aa)
  dimethylallyl phosphate + FMNH2 = prenylated FMNH2 + phosphate
- UbiH, 2-polyprenyl-6-methoxyphenol hydroxylase (COG0654; EC 1.14.13.240): G3M70_07025 (QPJ61649.1, 770 aa)
  a 2-(all-trans-polyprenyl)phenol + NADPH + O2 + H(+) = a 3-(all-trans-polyprenyl)benzene-1,2-diol + NADP(+) + H2O
- AarF, Probable protein kinase of UbiI (COG0661): G3M70_17285 (QPJ63532.1, 489 aa)
- UbiG, 2-polyprenyl-6-hydroxyphenol methylase (COG2227; EC 2.1.1.222): G3M70_00710 (QPJ60486.1, 206 aa), G3M70_01865 (QPJ60700.1, 614 aa), G3M70_01870 (QPJ60701.1, 320 aa), G3M70_03870 (QPJ61072.1, 215 aa), G3M70_04525 (QPJ61192.1, 337 aa), G3M70_06395 (QPJ61536.1, 268 aa), G3M70_07005 (QPJ61645.1, 355 aa), G3M70_08380 (QPJ61888.1, 215 aa), G3M70_12085 (QPJ62571.1, 196 aa), G3M70_12230 (QPJ62597.1, 327 aa), G3M70_12245 (QPJ62600.1, 273 aa), G3M70_16115 (QPJ63318.1, 240 aa), G3M70_16735 (QPJ63429.1, 1125 aa), G3M70_17635 (QPJ63600.1, 218 aa)
  a 3-(all-trans-polyprenyl)benzene-1,2-diol + S-adenosyl-L-methionine = a 2-methoxy-6-(all-trans-polyprenyl)phenol + S-adenosyl-L-homocysteine + H(+)
Not found in this genome: UbiC (COG3161), COQ7 (COG2941), COQ4 (COG5031)
